A KEGG organism pathway
Organism: Vanderwaltozyma polyspora (Eukaryotes > Fungi > Ascomycetes > Saccharomycetes)
Genes are placed on KEGG's reference pathway by orthology. The organism may not use every step.

[Genes]
- Kpol_1048p25: hypothetical protein [K03122]
- Kpol_1064p7: hypothetical protein [K03123]
- Kpol_538p11: hypothetical protein [K03124]
- Kpol_1032p36: hypothetical protein [K03120]
- Kpol_513p21: hypothetical protein [K23358; EC 2.3.1.48]
- Kpol_2000p71: hypothetical protein [K03128]
- Kpol_1043p55: hypothetical protein [K03132]
- Kpol_1068p10: hypothetical protein [K14649]
- Kpol_1058p38: hypothetical protein [K14650]
- Kpol_397p10: hypothetical protein [K03134]
- Kpol_1024p42: hypothetical protein [K03130]
- Kpol_1048p59: hypothetical protein [K03130]
- Kpol_543p63: hypothetical protein [K03126]
- Kpol_1002p96: hypothetical protein [K03131]
- Kpol_1010p15: hypothetical protein [K03133]
- Kpol_1072p40: hypothetical protein [K03140]
- Kpol_530p9: hypothetical protein [K03140]
- Kpol_1004p35: hypothetical protein [K03135]
- Kpol_455p9: hypothetical protein [K03127]
- Kpol_1023p90: hypothetical protein [K14651]
- Kpol_348p6: hypothetical protein [K03136]
- Kpol_1060p51: hypothetical protein [K03137]
- Kpol_478p11: hypothetical protein [K03138]
- Kpol_1062p42: hypothetical protein [K03139; EC 5.6.2.-]
- Kpol_1005p10: hypothetical protein [K03141]
- Kpol_1004p2: hypothetical protein [K03142]
- Kpol_479p16: hypothetical protein [K03144]
- Kpol_1043p66: hypothetical protein [K10843; EC 5.6.2.4]
- Kpol_1032p54: hypothetical protein [K10844; EC 5.6.2.3]
- Kpol_1055p36: hypothetical protein [K10845]
- Kpol_534p14: hypothetical protein [K02202; EC 2.7.11.22, 2.7.11.23]
- Kpol_1023p67: hypothetical protein [K10842]
- Kpol_1045p10: hypothetical protein [K06634]

Name of this pathway: Basal transcription factors - Vanderwaltozyma polyspora
KEGG pathway vpo03022
Class: Genetic Information Processing > Transcription
